Organism: Cardamine hirsuta
Source: MapMan bin assignment (PLAZA 5.0)

Genes assigned to this bin (1):
- CARHR121150

MapMan bin: RNA biosynthesis > RNA polymerase II-dependent transcription > transcription co-activation > MEDIATOR complex > head module > component MED20
Identifier: 15.3.4.4.1.7
Parent bin: RNA biosynthesis > RNA polymerase II-dependent transcription > transcription co-activation > MEDIATOR complex > head module
